"misc > nitrilases, nitrile lyases, berberine bridge enzymes, reticuline oxidases, troponine reductases;polyamine metabolism > synthesis > N-carbamoylputrescine amidohydrolase"
Chlamydomonas reinhardtii, MapMan bin assignment (MapMan 3, JGI v5.5)

Parent bin: "misc > nitrilases, nitrile lyases, berberine bridge enzymes, reticuline oxidases, troponine reductases;polyamine metabolism > synthesis

Genes assigned to this bin (1):
- CHLRE_01g035300v5 (uncharacterized protein)
